L-isoleucine biosynthesis in Halobacillus faecis

Class: Amino-acid biosynthesis. Proteins placed by automatic annotation (unreviewed entries).

Sub-pathway: L-isoleucine from 2-oxobutanoate
Step 1 of 4: acetolactate synthase (EC 2.2.1.6). Genes: ilvB_2 (HFA01_10880, A0A511WNU9), ilvH (HFA01_10870, A0A511WP14)
  2 pyruvate + H(+) = (2S)-2-acetolactate + CO2 [RHEA:25249]
Step 2 of 4: ketol-acid reductoisomerase (NADP(+)) (EC 1.1.1.86); ketol-acid reductoisomerase [NAD(P)(+)] (EC 1.1.1.383). Genes: ilvC (HFA01_10860, A0A511WNU8)
  (2R)-2,3-dihydroxy-3-methylbutanoate + NADP(+) = (2S)-2-acetolactate + NADPH + H(+) [RHEA:22068]
  (2R,3R)-2,3-dihydroxy-3-methylpentanoate + NADP(+) = (S)-2-ethyl-2-hydroxy-3-oxobutanoate + NADPH + H(+) [RHEA:13493]
Step 3 of 4: dihydroxy-acid dehydratase (EC 4.2.1.9). Genes: ilvD (HFA01_25950, A0A511WVJ7)
  (2R)-2,3-dihydroxy-3-methylbutanoate = 3-methyl-2-oxobutanoate + H2O [RHEA:24809]
  (2R,3R)-2,3-dihydroxy-3-methylpentanoate = (S)-3-methyl-2-oxopentanoate + H2O [RHEA:27694]
Step 4 of 4: branched-chain-amino-acid transaminase (EC 2.6.1.42). Genes: ilvE (HFA01_10890, A0A511WP52), ilvK (HFA01_14750, A0A511WSJ2)
  L-valine + 2-oxoglutarate = 3-methyl-2-oxobutanoate + L-glutamate [RHEA:24813]
  L-isoleucine + 2-oxoglutarate = (S)-3-methyl-2-oxopentanoate + L-glutamate [RHEA:24801]
  L-leucine + 2-oxoglutarate = 4-methyl-2-oxopentanoate + L-glutamate [RHEA:18321]
